CTP biosynthesis via de novo pathway in Amphiplicatus metriothermophilus

Class: Pyrimidine metabolism. Proteins placed by automatic annotation (unreviewed entries).

Sub-pathway: UDP from UMP (UMPK route)
Step 1 of 1: UMP kinase (EC 2.7.4.22). Genes: pyrH (SAMN06297382_1373, A0A239PQL6)
  UMP + ATP = UDP + ADP [RHEA:24400]

Sub-pathway: CTP from UDP
Step 2 of 2: CTP synthase (glutamine hydrolyzing) (EC 6.3.4.2). Genes: pyrG (SAMN06297382_2932, A0A239Q000)
  UTP + L-glutamine + ATP + H2O = CTP + L-glutamate + ADP + phosphate + 2 H(+) [RHEA:26426]
  L-glutamine + H2O = L-glutamate + NH4(+) [RHEA:15889]
  UTP + NH4(+) + ATP = CTP + ADP + phosphate + 2 H(+) [RHEA:16597]
